Purine nucleoside salvage in Paracoccus haematequi

Class: Purine metabolism. Proteins placed by automatic annotation (unreviewed entries).

Other members. Genes: xapA (PARHAE_00366, A0A447II90)
